# Cellular respiration > oxidative phosphorylation > cytochrome c > CCM cytochrome c maturation system (system I) > CcmABC complex > component CcmC

Organism: Manihot esculenta
Source: MapMan bin assignment (MapMan store resource 540)

Genes assigned to this bin (1):
- yp_009709933.1

Identifier: 2.4.4.2.1.3
Parent bin: Cellular respiration > oxidative phosphorylation > cytochrome c > CCM cytochrome c maturation system (system I) > CcmABC complex
